Pathway: Carbon fixation pathways in prokaryotes - Macrococcus animalis
KEGG pathway manm00720
Organism: Macrococcus animalis (Prokaryotes > Bacteria > Bacilli > Macrococcus)
The steps and any description are KEGG's general ones. This genome's genes are matched to them by orthology.
Only part of this genome's gene assignments is listed here.
Class: Metabolism > Energy metabolism

[Reductive citrate cycle (Arnon-Buchanan cycle) (module M00173, partly present)]
1) Acetyl-CoA => Pyruvate. 2 Reduced ferredoxin + Acetyl-CoA + CO2 + 2 H+ <=> 2 Oxidized ferredoxin + Pyruvate + CoA (R01196, EC 1.2.7.11). Catalysed by 2-oxoglutarate/2-oxoacid ferredoxin oxidoreductase subunit beta: ACMGE9_00420.
2) Pyruvate => Phosphoenolpyruvate. ATP + Pyruvate + Orthophosphate <=> AMP + Phosphoenolpyruvate + Diphosphate (R00206, EC 2.7.9.1). Catalysed by pyruvate, orthophosphate dikinase: ppdK (ACMGE9_04605).
3) Phosphoenolpyruvate => Oxaloacetate. Reaction R00345.
4) Oxaloacetate => (S)-Malate. (S)-Malate + NAD+ <=> Oxaloacetate + NADH + H+ (R00342, EC 1.1.1.37). Catalysed by malate dehydrogenase: mdh (ACMGE9_10590).
5) (S)-Malate <=> Fumarate. (S)-Malate <=> Fumarate + H2O (R01082, EC 4.2.1.2). Catalysed by fumarate hydratase, class II: fumC (ACMGE9_09405).
6) Fumarate <=> Succinate. Quinone + Succinate <=> Hydroquinone + Fumarate (R02164, EC 1.3.5.1). Catalysed by succinate dehydrogenase flavoprotein subunit: sdhA (ACMGE9_10910); succinate dehydrogenase iron-sulfur subunit: sdhB (ACMGE9_10915).
7) Succinate => Succinyl-CoA. ATP + Succinate + CoA <=> ADP + Orthophosphate + Succinyl-CoA (R00405, EC 6.2.1.5). Catalysed by succinyl-CoA synthetase alpha subunit: sucD (ACMGE9_00660); succinyl-CoA synthetase beta subunit: sucC (ACMGE9_00665).
8) Succinyl-CoA => 2-Oxoglutarate. 2 Reduced ferredoxin + Succinyl-CoA + CO2 + 2 H+ <=> 2 Oxidized ferredoxin + 2-Oxoglutarate + CoA (R01197, EC 1.2.7.11, 1.2.7.3). Catalysed by 2-oxoglutarate/2-oxoacid ferredoxin oxidoreductase subunit beta: ACMGE9_00420.
9) 2-Oxoglutarate => Isocitrate. Isocitrate + NADP+ <=> 2-Oxoglutarate + CO2 + NADPH + H+ (R00267, EC 1.1.1.42). Catalysed by isocitrate dehydrogenase: icd (ACMGE9_10585).
10) Isocitrate => cis-Aconitate. Isocitrate <=> cis-Aconitate + H2O (R01900, EC 4.2.1.3). Catalysed by aconitate hydratase A / 2-methylisocitrate dehydratase: acnA (ACMGE9_00050).
11) cis-Aconitate => Citrate. Citrate <=> cis-Aconitate + H2O (R01325, EC 4.2.1.3). Catalysed by aconitate hydratase A / 2-methylisocitrate dehydratase: acnA.
12) Citrate => (3S)-Citryl-CoA. Reaction R01322.
13) (3S)-Citryl-CoA => Oxaloacetate + Acetyl-CoA. Reaction R00354.

[Further reactions]
- Acetyl-CoA => Malonyl-CoA. ATP + Acetyl-CoA + HCO3- <=> ADP + Orthophosphate + Malonyl-CoA (R00742, EC 6.4.1.2). Catalysed by acetyl-CoA carboxylase, biotin carboxylase subunit: accC (ACMGE9_09770), accC (ACMGE9_11760); acetyl-CoA carboxylase carboxyl transferase subunit beta: accD (ACMGE9_10555); acetyl-CoA carboxylase biotin carboxyl carrier protein: accB (ACMGE9_11755).
- Acetoacetyl-CoA => Acetyl-CoA. 2 Acetyl-CoA <=> CoA + Acetoacetyl-CoA (R00238, EC 2.3.1.9). Catalysed by acetyl-CoA C-acetyltransferase: ACMGE9_03870.
- 10-Formyltetrahydrofolate => 5,10-Methenyltetrahydrofolate. 5,10-Methenyltetrahydrofolate + H2O <=> 10-Formyltetrahydrofolate + H+ (R01655, EC 3.5.4.9). Catalysed by methylenetetrahydrofolate dehydrogenase (NADP+) / methenyltetrahydrofolate cyclohydrolase: folD (ACMGE9_01740).
- 5,10-Methenyltetrahydrofolate => 5,10-Methylenetetrahydrofolate. 5,10-Methylenetetrahydrofolate + NADP+ <=> 5,10-Methenyltetrahydrofolate + NADPH (R01220, EC 1.5.1.5). Catalysed by methylenetetrahydrofolate dehydrogenase (NADP+) / methenyltetrahydrofolate cyclohydrolase: folD.
- Acetyl-CoA <=> Acetyl phosphate. Acetyl-CoA + Orthophosphate <=> CoA + Acetyl phosphate (R00230, EC 2.3.1.8). Catalysed by phosphate acetyltransferase: pta (ACMGE9_07440).
- Acetate => Acetyl-CoA. ATP + Acetate + CoA <=> AMP + Diphosphate + Acetyl-CoA (R00235, EC 6.2.1.1). Catalysed by acetyl-CoA synthetase: acsA (ACMGE9_10350).

[Modules complete in this genome]
- Phosphate acetyltransferase-acetate kinase pathway, acetyl-CoA => acetate (M00579)
